Organism: Vineibacter terrae. Proteins placed by automatic annotation (unreviewed entries).

Member: acyl phosphate:glycerol-3-phosphate acyltransferase (EC 2.3.1.275). Genes: plsY (FHP25_11850, A0A5C8PP18), plsY (FHP25_04115, A0A5C8PTN2)
  an acyl phosphate + sn-glycerol 3-phosphate = a 1-acyl-sn-glycero-3-phosphate + phosphate [RHEA:34075]
Member: phosphate acyltransferase (EC 2.3.1.274). Genes: plsX (FHP25_24745, A0A5C8PFC8)
  a fatty acyl-[ACP] + phosphate = an acyl phosphate + holo-[ACP] [RHEA:42292]

Pathway: phospholipid metabolism (lipid metabolism) in Vineibacter terrae.
